NAD(+) biosynthesis in Coccidioides immitis RS

Class: Cofactor biosynthesis. Proteins placed by automatic annotation (unreviewed entries).

Sub-pathway: nicotinate D-ribonucleotide from nicotinate
Step 1 of 1: nicotinate phosphoribosyltransferase (EC 6.3.4.21). Genes: CIMG_08086 (J3K4S5)
  5-phospho-alpha-D-ribose 1-diphosphate + nicotinate + ATP + H2O = nicotinate beta-D-ribonucleotide + ADP + phosphate + diphosphate [RHEA:36163]

Sub-pathway: quinolinate from L-kynurenine
Step 1 of 3: kynurenine 3-monooxygenase (EC 1.14.13.9). Genes: BNA4 (CIMG_08021, J3K4M3)
  L-kynurenine + NADPH + O2 + H(+) = 3-hydroxy-L-kynurenine + NADP(+) + H2O [RHEA:20545]

Sub-pathway: nicotinate D-ribonucleotide from quinolinate
Step 1 of 1: nicotinate-nucleotide diphosphorylase (carboxylating) (EC 2.4.2.19). Genes: CIMG_02065 (J3KKK1)
  nicotinate beta-D-ribonucleotide + CO2 + diphosphate = quinolinate + 5-phospho-alpha-D-ribose 1-diphosphate + 2 H(+) [RHEA:12733]

Sub-pathway: deamido-NAD(+) from nicotinate D-ribonucleotide
Step 1 of 1: nicotinate-nucleotide adenylyltransferase (EC 2.7.7.18); nicotinamide-nucleotide adenylyltransferase (EC 2.7.7.1). Genes: CIMG_01346 (J3KJ02)
  nicotinate beta-D-ribonucleotide + ATP + H(+) = deamido-NAD(+) + diphosphate [RHEA:22860]
  beta-nicotinamide D-ribonucleotide + ATP + H(+) = diphosphate + NAD(+) [RHEA:21360]

Sub-pathway: NAD(+) from deamido-NAD(+) (L-Gln route)
Step 1 of 1: NAD(+) synthase (glutamine-hydrolyzing) (EC 6.3.5.1). Genes: CIMG_03037 (J3KAG6)
  deamido-NAD(+) + L-glutamine + ATP + H2O = L-glutamate + AMP + diphosphate + NAD(+) + H(+) [RHEA:24384]
